Vesicle trafficking > endocytic trafficking > ESCRT-mediated sorting > ESCRT-III complex > associated component VPS46/CHMP1
Solanum tuberosum, MapMan bin assignment (PLAZA 5.0)

Identifier: 22.4.1.3.5
Parent bin: Vesicle trafficking > endocytic trafficking > ESCRT-mediated sorting > ESCRT-III complex

Genes assigned to this bin (3):
- LOC102590205 (ESCRT-related protein CHMP1B-like)
- LOC102583560 (ESCRT-related protein CHMP1A)
- LOC102596846 (ESCRT-related protein CHMP1A)
